One subsystem of EMBL GEMs Wohlfahrtiimonas larvae kbl006, a genome-scale metabolic model of Wohlfahrtiimonas larvae kbl006: 31 reactions and 12 genes.
The model file names no subsystems; reactions are grouped by the subsystem or pathway that their identifiers have in BiGG, VMH, KEGG or MetaCyc, so a group may be only a fragment of its pathway.

- 2 Acetyl-CoA ⇌ Acetoacetyl-CoA + CoA in the cytosol. Acetyl-CoA C-acetyltransferase (EC 2.3.1.9), no gene assigned.
- Acetyl-CoA + ATP + Bicarbonate → ADP + H+ + Malonyl-CoA + Phosphate in the cytosol. Acetyl-CoA carboxylase (EC 6.4.1.2), encoded by WP_077925105.1 and WP_077925108.1 and WP_077925109.1 and WP_077925528.1.
- Acyl carrier protein + Malonyl-CoA ⇌ CoA + Malonyl-[acyl-carrier protein] in the cytosol. Malonyl-CoA-ACP transacylase (EC 2.3.1.86), encoded by WP_077925762.1 or (WP_077925762.1 and WP_077926727.1).
- Acetyl-ACP + H+ + Malonyl-[acyl-carrier protein] → Acyl carrier protein + Acetoacetyl-ACP + CO2 in the cytosol. Beta-ketoacyl-ACP synthase (EC 2.3.1.86), encoded by WP_077925763.1 or WP_077926171.1 or WP_077926726.1.
- Acyl carrier protein + Acetyl-CoA ⇌ Acetyl-ACP + CoA in the cytosol. Acetyl-CoA ACP transacylase (EC 2.3.1.86), encoded by WP_077925763.1 or WP_077926171.1 or (WP_077925763.1 and WP_077926727.1).
- Acetyl-CoA + H+ + Malonyl-[acyl-carrier protein] → Acetoacetyl-ACP + CO2 + CoA in the cytosol. Beta-ketoacyl-ACP synthase (2) (EC 2.3.1.180), encoded by WP_077925763.1.
- Dodecanoyl-ACP (n-C12:0ACP) + 2 H+ + Malonyl-[acyl-carrier protein] + NADPH → (R)-3-Hydroxytetradecanoyl-[acyl-carrier protein] + Acyl carrier protein + CO2 + NADP+ in the cytosol. 3-hydroxy-myristoyl-ACP synthesis, encoded by (WP_077926171.1 and WP_077926728.1) or (WP_077926726.1 and WP_077926728.1).
- H+ + Malonyl-[acyl-carrier protein] → Acetyl-ACP + CO2 in the cytosol. Malonyl-ACP decarboxylase (EC 4.1.1.87), encoded by WP_077925763.1 or WP_077926171.1.
- Butanoyl-CoA + FAD ⇌ Crotonoyl-CoA + FADH2 in the cytosol. Acyl-CoA dehydrogenase (butanoyl-CoA) (EC 1.3.99.3), no gene assigned.
- (S)-3-Hydroxybutanoyl-CoA ⇌ Crotonoyl-CoA + H2O in the cytosol. 3-hydroxyacyl-CoA dehydratase (3-hydroxybutanoyl-CoA) (EC 4.2.1.55), no gene assigned.
- FAD + Hexanoyl-CoA (n-C6:0CoA) ⇌ FADH2 + Trans-Hex-2-enoyl-CoA in the cytosol. Acyl-CoA dehydrogenase (hexanoyl-CoA) (EC 1.3.99.3), no gene assigned.
- Tetradecenoyl-CoA (n-C14:1CoA) ⇌ Trans-Tetradec-2-enoyl-CoA in the cytosol. 3-cis-2-trans-enoyl-CoA isomerase (EC 5.3.3.8), encoded by WP_077926095.1.
- Hexadecenoyl-CoA (n-C16:1CoA) ⇌ Trans-Hexadec-2-enoyl-CoA in the cytosol. 3-cis-2-trans-enoyl-CoA isomerase (EC 5.3.3.8), encoded by WP_077926095.1.
- Octadecenoyl-CoA (n-C18:1CoA) ⇌ Trans-Octadec-2-enoyl-CoA in the cytosol. 3-cis-2-trans-enoyl-CoA isomerase (EC 5.3.3.8), encoded by WP_077926095.1.
- (S)-3-Hydroxybutanoyl-CoA + NAD+ → Acetoacetyl-CoA + H+ + NADH in the cytosol. 3-hydroxyacyl-CoA dehydrogenase (acetoacetyl-CoA) (EC 1.1.1.35), encoded by WP_077926095.1.
- H2O + 0.02 CDPdiacylglycerol (E coli) → CMP + 2 H+ + 0.02 Phosphatidate (E.coli) in the cytosol. CDP-Diacylglycerol pyrophostatase (Ecoli), no gene assigned.
- CTP + H+ + 0.02 Phosphatidate (E.coli) ⇌ Diphosphate + 0.02 CDPdiacylglycerol (E coli) in the cytosol. CDP-Diacylglycerol synthetase (Ecoli), encoded by WP_077925179.1.
- 3-Oxohexanoyl-CoA + H+ + NADH ⇌ (S)-3-Hydroxyhexanoyl-CoA + NAD+ in the cytosol. 3-hydroxyacyl-CoA dehydrogenase (3-oxohexanoyl-CoA) (EC 1.1.1.35), no gene assigned.
- (S)-3-Hydroxyhexanoyl-CoA + NAD+ → 3-Oxohexanoyl-CoA + H+ + NADH in the cytosol. 3-hydroxyacyl-CoA dehydrogenase (3-oxohexanoyl-CoA) (EC 1.1.1.35), encoded by WP_077926095.1.
- 3-Oxooctanoyl-CoA + H+ + NADH ⇌ (S)-3-Hydroxyoctanoyl-CoA + NAD+ in the cytosol. 3-hydroxyacyl-CoA dehydrogenase (3-oxooctanoyl-CoA) (EC 1.1.1.35), no gene assigned.
- (S)-3-Hydroxyoctanoyl-CoA + NAD+ → 3-Oxooctanoyl-CoA + H+ + NADH in the cytosol. 3-hydroxyacyl-CoA dehydrogenase (3-oxooctanoyl-CoA) (EC 1.1.1.35), encoded by WP_077926095.1.
- 3-Oxodecanoyl-CoA + H+ + NADH ⇌ (S)-3-Hydroxydecanoyl-CoA + NAD+ in the cytosol. 3-hydroxyacyl-CoA dehydrogenase (3-oxodecanoyl-CoA) (EC 1.1.1.35), no gene assigned.
- (S)-3-Hydroxydecanoyl-CoA + NAD+ → 3-Oxodecanoyl-CoA + H+ + NADH in the cytosol. 3-hydroxyacyl-CoA dehydrogenase (3-oxodecanoyl-CoA) (EC 1.1.1.35), encoded by WP_077926095.1.
- 3-Oxododecanoyl-CoA + H+ + NADH ⇌ (S)-3-Hydroxydodecanoyl-CoA + NAD+ in the cytosol. 3-hydroxyacyl-CoA dehydrogenase (3-oxododecanoyl-CoA) (EC 1.1.1.35), no gene assigned.
- (S)-3-Hydroxydodecanoyl-CoA + NAD+ → 3-Oxododecanoyl-CoA + H+ + NADH in the cytosol. 3-hydroxyacyl-CoA dehydrogenase (3-oxododecanoyl-CoA) (EC 1.1.1.35), encoded by WP_077926095.1.
- 3-Oxotetradecanoyl-CoA + H+ + NADH ⇌ (S)-3-Hydroxytetradecanoyl-CoA + NAD+ in the cytosol. 3-hydroxyacyl-CoA dehydrogenase (3-oxotetradecanoyl-CoA) (EC 1.1.1.35), no gene assigned.
- (S)-3-Hydroxytetradecanoyl-CoA + NAD+ → 3-Oxotetradecanoyl-CoA + H+ + NADH in the cytosol. 3-hydroxyacyl-CoA dehydrogenase (3-oxotetradecanoyl-CoA) (EC 1.1.1.35), encoded by WP_077926095.1.
- 3-Oxohexadecanoyl-CoA + H+ + NADH ⇌ (S)-3-Hydroxyhexadecanoyl-CoA + NAD+ in the cytosol. 3-hydroxyacyl-CoA dehydrogenase (3-oxohexadecanoyl-CoA) (EC 1.1.1.35), no gene assigned.
- (S)-3-Hydroxyhexadecanoyl-CoA + NAD+ → 3-Oxohexadecanoyl-CoA + H+ + NADH in the cytosol. 3-hydroxyacyl-CoA dehydrogenase (3-oxohexadecanoyl-CoA) (EC 1.1.1.35), encoded by WP_077926095.1.
- 3-Oxooctadecanoyl-CoA + H+ + NADH ⇌ (S)-3-Hydroxyoctadecanoyl-CoA + NAD+ in the cytosol. 3-hydroxyacyl-CoA dehydrogenase (3-oxooctadecanoyl-CoA), peroxisomal (EC 1.1.1.35), no gene assigned.
- (S)-3-Hydroxyoctadecanoyl-CoA + NAD+ → 3-Oxooctadecanoyl-CoA + H+ + NADH in the cytosol. 3-hydroxyacyl-CoA dehydrogenase (3-oxooctadecanoyl-CoA) (EC 1.1.1.35), encoded by WP_077926095.1.

Subsystem: Membrane Lipid Metabolism